Organism: Pseudorhodoferax soli. Proteins placed by automatic annotation (unreviewed entries).

Other members. Genes: lspA (DES41_108102, A0A368XJB4), lspA (DES41_101570, A0A368Y9F1)

Pathway: lipoprotein biosynthesis (signal peptide cleavage) (protein modification) in Pseudorhodoferax soli.
